nitric oxide biosynthesis I (plants)

Organism: Solanum lycopersicum
Source: TomatoCyc table of 20230103 (computationally predicted pathway/genome database)

Identifier: PWY-6845
Pathway class: Nitric Oxide Biosynthesis
Evidence in the reference record: experimental
References: PMID 14526079, 16272429

Summary (from the reference record of this pathway):
The discovery of nitric oxide (NO) as a crucial signal in plants has enhanced and redirected our understanding of many processes in plant physiology. There has been a surge in investigative studies to understand the biosynthesis of NO in both plants and animals. Plant NO biosynthesis appears to be more complex than animal NO synthesis, as it includes nitrite and L-arginine-dependent mechanisms. In animals, NO synthases are the main sources of nitric oxide, these complex enzymes oxidize L-arginine to nitric oxide and L-citrulline [PMID 16356941]. The putative plant NOS isolated from Arabidopsis thaliana has no sequence similarity with animal NOS, and, does not, in fact have nitric oxide synthase activity. Nevertheless, its role in NO production has been demonstrated. Evidence has accumulated that the NOS in plants are targeted to plastids and are required for ribosome functions, and also indicates it to be a GTPase [PMID 19168714]. In other studies, it was demonstrated that the disruption of NOS dependent NO synthesis is associated with salt tolerance in plants like Arabidopsis thaliana [PMID 17351048]. In Solanum lycopersicum, NOS generated NO acts downstream of auxin and is involved in regulating Fe-deficiency-induced responses as shown in this study [PMID 21511908]. However, the exact relationship between NO and IAA is not yet clear.

Steps:
1. 2 L-arginine + 2 NADPH + 2 H+ + 2 dioxygen => 2 Nω-hydroxy-L-arginine + 2 NADP+ + 2 H2O (RXN-13564)
   enzyme: enzyme, encoded by NOS, Solyc01g006180.4, Solyc03g093240.5
2. 2 Nω-hydroxy-L-arginine + NADPH + 2 dioxygen => 2 L-citrulline + 2 nitric oxide + NADP+ + 2 H2O + H+ (RXN-13565)
   enzyme: enzyme, encoded by NOS, Solyc01g006180.4, Solyc03g093240.5

Genes (3): NOS, Solyc01g006180, Solyc03g093240
